EMBL GEMs Lactobacillus kullabergensis Biut2: Membrane Lipid Metabolism
Organism: Lactobacillus kullabergensis Biut2
40 reactions and 10 genes.
The model file names no subsystems; reactions are grouped by the subsystem or pathway that their identifiers have in BiGG, VMH, KEGG or MetaCyc, so a group may be only a fragment of its pathway.

- 3-Oxododecanoyl-CoA + CoA -> Acetyl-CoA + Decanoyl-CoA (n-C10:0CoA) in the cytosol. Acetyl-CoA C-acyltransferase (decanoyl-CoA) (r) (EC 2.3.1.9), encoded by WP_045927755.1.
- 2 Acetyl-CoA <-> Acetoacetyl-CoA + CoA in the cytosol. Acetyl-CoA C-acetyltransferase (EC 2.3.1.9), encoded by WP_045927755.1.
- Acetoacetyl-CoA + H+ + NADH <-> (S)-3-Hydroxybutanoyl-CoA + NAD+ in the cytosol. 3-hydroxyacyl-CoA dehydrogenase (acetoacetyl-CoA) (EC 1.1.1.35), no gene assigned.
- (S)-3-Hydroxybutanoyl-CoA <-> Crotonoyl-CoA + H2O in the cytosol. 3-hydroxyacyl-CoA dehydratase (3-hydroxybutanoyl-CoA) (EC 4.2.1.55), encoded by WP_045927341.1.
- Butanoyl-CoA + FAD <-> Crotonoyl-CoA + FADH2 in the cytosol. Acyl-CoA dehydrogenase (butanoyl-CoA) (EC 1.3.99.3), no gene assigned.
- Acetyl-CoA + Butanoyl-CoA <-> 3-Oxohexanoyl-CoA + CoA in the cytosol. Acetyl-CoA C-acyltransferase (butanoyl-CoA) (r) (EC 2.3.1.9), encoded by WP_045927755.1.
- 3-Oxohexanoyl-CoA + H+ + NADH <-> (S)-3-Hydroxyhexanoyl-CoA + NAD+ in the cytosol. 3-hydroxyacyl-CoA dehydrogenase (3-oxohexanoyl-CoA) (EC 1.1.1.35), no gene assigned.
- (S)-3-Hydroxyhexanoyl-CoA <-> H2O + Trans-Hex-2-enoyl-CoA in the cytosol. 3-hydroxyacyl-CoA dehydratase (3-hydroxyhexanoyl-CoA) (EC 4.2.1.74), encoded by WP_045927341.1.
- FAD + Hexanoyl-CoA (n-C6:0CoA) <-> FADH2 + Trans-Hex-2-enoyl-CoA in the cytosol. Acyl-CoA dehydrogenase (hexanoyl-CoA) (EC 1.3.99.3), no gene assigned.
- Acetyl-CoA + Hexanoyl-CoA (n-C6:0CoA) <-> 3-Oxooctanoyl-CoA + CoA in the cytosol. Acetyl-CoA C-acyltransferase (hexanoyl-CoA) (r) (EC 2.3.1.9), encoded by WP_045927755.1.
- 3-Oxooctanoyl-CoA + H+ + NADH <-> (S)-3-Hydroxyoctanoyl-CoA + NAD+ in the cytosol. 3-hydroxyacyl-CoA dehydrogenase (3-oxooctanoyl-CoA) (EC 1.1.1.35), no gene assigned.
- (S)-3-Hydroxyoctanoyl-CoA <-> H2O + Trans-Oct-2-enoyl-CoA in the cytosol. 3-hydroxyacyl-CoA dehydratase (3-hydroxyoctanoyl-CoA) (EC 4.2.1.74), encoded by WP_045927341.1.
- FAD + Octanoyl-CoA (n-C8:0CoA) <-> FADH2 + Trans-Oct-2-enoyl-CoA in the cytosol. Acyl-CoA dehydrogenase (octanoyl-CoA) (EC 1.3.99.3), no gene assigned.
- Acetyl-CoA + Octanoyl-CoA (n-C8:0CoA) <-> 3-Oxodecanoyl-CoA + CoA in the cytosol. Acetyl-CoA C-acyltransferase (octanoyl-CoA) (r) (EC 2.3.1.9), encoded by WP_045927755.1.
- 3-Oxodecanoyl-CoA + H+ + NADH <-> (S)-3-Hydroxydecanoyl-CoA + NAD+ in the cytosol. 3-hydroxyacyl-CoA dehydrogenase (3-oxodecanoyl-CoA) (EC 1.1.1.35), no gene assigned.
- (S)-3-Hydroxydecanoyl-CoA <-> Trans-Dec-2-enoyl-CoA + H2O in the cytosol. 3-hydroxyacyl-CoA dehydratase (3-hydroxydecanoyl-CoA) (EC 4.2.1.74), encoded by WP_045927341.1.
- Decanoyl-CoA (n-C10:0CoA) + FAD <-> Trans-Dec-2-enoyl-CoA + FADH2 in the cytosol. Acyl-CoA dehydrogenase (decanoyl-CoA) (EC 1.3.99.3), no gene assigned.
- Acetyl-CoA + Dodecanoyl-CoA (n-C12:0CoA) <-> 3-Oxotetradecanoyl-CoA + CoA in the cytosol. Acetyl-CoA C-acyltransferase (dodecanoyl-CoA) (r) (EC 2.3.1.9), encoded by WP_045927755.1.
- 3-Oxotetradecanoyl-CoA + H+ + NADH <-> (S)-3-Hydroxytetradecanoyl-CoA + NAD+ in the cytosol. 3-hydroxyacyl-CoA dehydrogenase (3-oxotetradecanoyl-CoA) (EC 1.1.1.35), no gene assigned.
- (S)-3-Hydroxytetradecanoyl-CoA <-> H2O + Trans-Tetradec-2-enoyl-CoA in the cytosol. 3-hydroxyacyl-CoA dehydratase (3-hydroxytetradecanoyl-CoA) (EC 4.2.1.74), encoded by WP_045927341.1.
- FAD + Tetradecanoyl-CoA (n-C14:0CoA) <-> FADH2 + Trans-Tetradec-2-enoyl-CoA in the cytosol. Acyl-CoA dehydrogenase (tetradecanoyl-CoA) (EC 1.3.99.3), no gene assigned.
- Tetradecenoyl-CoA (n-C14:1CoA) <-> Trans-Tetradec-2-enoyl-CoA in the cytosol. 3-cis-2-trans-enoyl-CoA isomerase (EC 5.3.3.8), encoded by WP_045927341.1.
- Acetyl-CoA + Tetradecanoyl-CoA (n-C14:0CoA) <-> 3-Oxohexadecanoyl-CoA + CoA in the cytosol. Acetyl-CoA C-acyltransferase (tetradecanoyl-CoA) (r) (EC 2.3.1.9), encoded by WP_045927755.1.
- 3-Oxohexadecanoyl-CoA + H+ + NADH <-> (S)-3-Hydroxyhexadecanoyl-CoA + NAD+ in the cytosol. 3-hydroxyacyl-CoA dehydrogenase (3-oxohexadecanoyl-CoA) (EC 1.1.1.35), no gene assigned.
- (S)-3-Hydroxyhexadecanoyl-CoA <-> H2O + Trans-Hexadec-2-enoyl-CoA in the cytosol. 3-hydroxyacyl-CoA dehydratase (3-hydroxyhexadecanoyl-CoA) (EC 4.2.1.74), encoded by WP_045927341.1.
- FAD + Palmitoyl-CoA (n-C16:0CoA) <-> FADH2 + Trans-Hexadec-2-enoyl-CoA in the cytosol. Acyl-CoA dehydrogenase (hexadecanoyl-CoA) (EC 1.3.99.3), no gene assigned.
- Hexadecenoyl-CoA (n-C16:1CoA) <-> Trans-Hexadec-2-enoyl-CoA in the cytosol. 3-cis-2-trans-enoyl-CoA isomerase (EC 5.3.3.8), encoded by WP_045927341.1.
- 3-Oxooctadecanoyl-CoA + CoA <-> Acetyl-CoA + Palmitoyl-CoA (n-C16:0CoA) in the cytosol. Acetyl-CoA acyltransferase (hexadecanoyl-CoA), (r), encoded by WP_045927755.1.
- Acetyl-CoA + ATP + Bicarbonate -> ADP + H+ + Malonyl-CoA + Phosphate in the cytosol. Acetyl-CoA carboxylase (EC 6.4.1.2), encoded by WP_045928521.1 and WP_045928522.1 and WP_045928523.1 and WP_045928525.1.
- Acyl carrier protein + Malonyl-CoA <-> CoA + Malonyl-[acyl-carrier protein] in the cytosol. Malonyl-CoA-ACP transacylase (EC 2.3.1.86), encoded by WP_084600350.1 or (WP_045928250.1 and WP_084600350.1).
- Acetyl-ACP + H+ + Malonyl-[acyl-carrier protein] -> Acyl carrier protein + Acetoacetyl-ACP + CO2 in the cytosol. Beta-ketoacyl-ACP synthase (EC 2.3.1.86), encoded by WP_045928526.1 or WP_045928530.1.
- Acyl carrier protein + Acetyl-CoA <-> Acetyl-ACP + CoA in the cytosol. Acetyl-CoA ACP transacylase (EC 2.3.1.86), encoded by WP_045928530.1 or (WP_045928250.1 and WP_045928530.1).
- Acetyl-CoA + H+ + Malonyl-[acyl-carrier protein] -> Acetoacetyl-ACP + CO2 + CoA in the cytosol. Beta-ketoacyl-ACP synthase (2) (EC 2.3.1.180), encoded by WP_045928530.1.
- H+ + Malonyl-[acyl-carrier protein] -> Acetyl-ACP + CO2 in the cytosol. Malonyl-ACP decarboxylase (EC 4.1.1.87), encoded by WP_045928530.1.
- Dodecanoyl-CoA (n-C12:0CoA) + FAD -> Trans-Dodec-2-enoyl-CoA + FADH2 in the cytosol. Acyl-CoA dehydrogenase (dodecanoyl-CoA) (EC 1.3.99.3), no gene assigned.
- (S)-3-Hydroxydodecanoyl-CoA <-> Trans-Dodec-2-enoyl-CoA + H2O in the cytosol. 3-hydroxyacyl-CoA dehydratase (3-hydroxydodecanoyl-CoA) (EC 4.2.1.74), encoded by WP_045927341.1.
- Octadecenoyl-CoA (n-C18:1CoA) <-> Trans-Octadec-2-enoyl-CoA in the cytosol. 3-cis-2-trans-enoyl-CoA isomerase (EC 5.3.3.8), encoded by WP_045927341.1.
- (S)-3-Hydroxyoctadecanoyl-CoA <-> H2O + Trans-Octadec-2-enoyl-CoA in the cytosol. 3-hydroxyacyl-CoA dehydratase (3-hydroxyoctadecanoyl-CoA) (EC 4.2.1.134), encoded by WP_045927341.1.
- 3-Oxododecanoyl-CoA + H+ + NADH <-> (S)-3-Hydroxydodecanoyl-CoA + NAD+ in the cytosol. 3-hydroxyacyl-CoA dehydrogenase (3-oxododecanoyl-CoA) (EC 1.1.1.35), no gene assigned.
- 3-Oxooctadecanoyl-CoA + H+ + NADH <-> (S)-3-Hydroxyoctadecanoyl-CoA + NAD+ in the cytosol. 3-hydroxyacyl-CoA dehydrogenase (3-oxooctadecanoyl-CoA), peroxisomal (EC 1.1.1.35), no gene assigned.

Genes: WP_045927755.1, WP_045928521.1, WP_045928522.1, WP_045928523.1, WP_045928525.1, WP_045928530.1, WP_045928250.1, WP_045927341.1, WP_045928526.1, WP_084600350.1